One subsystem of 2763656.3 (emmamglass/ProbioticsAndWomensHealth), a genome-scale metabolic model of Guopingia tenuis: 4 reactions and 7 genes.
The model file names no subsystems; reactions are grouped by the subsystem or pathway that their identifiers have in BiGG, VMH, KEGG or MetaCyc, so a group may be only a fragment of its pathway.
Gene identifiers with a prefix, such as lagg:B0E33_10030, appear to be sequence matches in KEGG and can belong to other species.

reaction | equation | compartment | EC | gene rule | PMID
Acrylamidase | Acrylamide + H2O → Acrylate + NH3 | cytosol | 3.5.1.4 | lagg:B0E33_10030 or pnp:IJ22_40090 or vei:Veis_0353 or mtai:Mtai_v1c08730 | -
rxn03798 | Acetate + Lactoyl-CoA ⇌ Acetyl-CoA + L-Lactate | cytosol | 2.8.3.1 | capr:EQM14_06450 | -
NIT2 (NITRILASE 2) | NH3 + PACT → Benzyl cyanide + 2 H2O + H+ | cytosol | 3.5.5.1 | lrs:PX52LOC_04805 | -
rxn03704 | 3-Vinylcatechol + O2 → 2-Hydroxy-6-oxoocta-2,4,7-trienoate + H+ | cytosol | 1.13.11.2 | mmai:sS8_2508 | -

Subsystem: Styrene degradation